A KEGG organism pathway
Organism: Scomber japonicus (chub mackerel) (Eukaryotes > Animals > Fishes > other Teleostei)
Genes are placed on KEGG's reference pathway by orthology. The organism may not use every step.

## Interactions and regulation (reference wiring, genes placed by orthology)
  The complex of atrip + atr phosphorylates fancm, fanca, fancg and fanci.
  fancm binds faap24 and cenps/cenpx.
  faap24 binds telo2.
  telo2 activates atr.
  atr phosphorylates 128381104 [BRCA1].
  The complex of usp1 + 128368831 [WDR48] inhibits fancl.
  The complex of fancm + fancg + fancl + faap100 + fanca + fancb + ube2t + cenps/cenpx + fancc + faap24 + hes4/hes1/128368807 [HES1] + fance + fancf ubiquitinates fanci and fancd2.
  fancd2 activates brca2 and fan1.
  brca2 activates rad51.
  fan1 activates the complex of mlh1 + pms2.
  The complex of blm + rmi1 + rmi2 + top3b/top3a binds fancm and rpa1 group (rpa1, rpa2, rpa3, 128371553 [RFA1]).
  brip1 binds the complex of palb2 + brca2.
  brip1 activates the complex of mlh1 + pms2.
  The complex of palb2 + brca2 activates rad51c.

## Genes
  rev3l (128376934): DNA polymerase zeta catalytic subunit [K02350; EC 2.7.7.7]
  top3b (128364083): DNA topoisomerase 3-beta-1 [K03165; EC 5.6.2.1]
  top3a (128379035): DNA topoisomerase 3-alpha isoform X1 [K03165; EC 5.6.2.1]
  polh (128373128): DNA polymerase eta [K03509; EC 2.7.7.7]
  poli (128364674): DNA polymerase iota [K03510; EC 2.7.7.7]
  polk (128365222): DNA polymerase kappa [K03511; EC 2.7.7.7]
  rev1 (128368189): DNA repair protein REV1 [K03515; EC 2.7.7.-]
  rad51 (128376926): DNA repair protein RAD51 homolog 1 [K04482]
  hes4 (128357165): hairy-related 9 isoform X1 [K06054]
  hes1 (128361595): hairy-related 6 [K06054]
  128368807: transcription factor HES-1-like [K06054]
  atr (128375212): serine\/threonine-protein kinase ATR [K06640; EC 2.7.11.1]
  rpa1 (128360694): replication protein A 70 kDa DNA-binding subunit [K07466]
  128371553: replication protein A 70 kDa DNA-binding subunit-like [K07466]
  mlh1 (128373165): DNA mismatch repair protein MLH1 [K08734]
  brca2 (128359863): breast cancer type 2 susceptibility protein [K08775]
  mus81 (128384259): crossover junction endonuclease MUS81 [K08991; EC 3.1.22.-]
  slx4 (128366178): structure-specific endonuclease subunit SLX4 [K10484]
  128381104: breast cancer type 1 susceptibility protein homolog [K10605; EC 2.3.2.27]
  fancl (128372614): E3 ubiquitin-protein ligase FANCL [K10606; EC 2.3.2.27]
  rpa2 (128367138): replication factor A2 [K10739]
  rpa3 (128373655): replication factor A3 [K10740]
  ercc4 (128381326): DNA excision repair protein ERCC-4 [K10848; EC 3.1.-.-]
  ercc1 (128368156): DNA excision repair protein ERCC-1 [K10849]
  pms2 (128381245): DNA mismatch repair protein PMS2 [K10858]
  rad51c (128357471): RAD51-like protein 2 [K10870]
  fanca (128359470): fanconi anemia group A protein [K10888]
  fancb (128367643): fanconi anemia group B protein [K10889]
  fancc (128365395): fanconi anemia group C protein [K10890]
  fancd2 (128355752): fanconi anemia group D2 protein [K10891]
  fance (128356739): fanconi anemia group E protein [K10892]
  fancf (128359252): fanconi anemia group F protein [K10893]
  fancg (128364445): fanconi anemia group G protein [K10894]
  fanci (128358726): fanconi anemia group I protein [K10895]
  fancm (128374924): fanconi anemia group M protein [K10896]
  palb2 (128365341): partner and localizer of BRCA2 [K10897]
  faap24 (128359141): fanconi anemia-associated protein [K10898]
  blm (128358799): recQ-like DNA helicase BLM [K10901; EC 5.6.2.4]
  atrip (128356089): ATR interacting protein [K10905]
  rmi1 (128364668): RecQ-mediated genome instability protein 1 [K10990]
  faap100 (128381259): fanconi anemia core complex 100 kDa subunit [K10993]
  telo2 (128381918): telomere length regulation protein TEL2 homolog [K11137]
  cenps (128355079): centromere protein S [K11511]
  usp1 (128361690): ubiquitin carboxyl-terminal hydrolase 1 isoform X1 [K11832; EC 3.4.19.12]
  ube2t (128357882): ubiquitin-conjugating enzyme E2 T [K13960; EC 2.3.2.23]
  slx1b (128384328): structure-specific endonuclease subunit SLX1 [K15078; EC 3.6.1.-]
  cenpx (128378850): centromere protein X [K15360]
  128368831: WD repeat-containing protein 48 [K15361]
  brip1 (128360471): Fanconi anemia group J protein [K15362; EC 5.6.2.3]
  fan1 (128359315): fanconi-associated nuclease 1 [K15363; EC 3.1.21.-, 3.1.4.1]
  rmi2 (128379597): RecQ-mediated genome instability protein 2 [K15365]

This pathway is Fanconi anemia pathway - Scomber japonicus (chub mackerel).
KEGG pathway sjo03460
Class: Genetic Information Processing > Replication and repair
